Organism: Caldimonas thermodepolymerans. Proteins placed by automatic annotation (unreviewed entries).

Sub-pathway: D-glyceraldehyde 3-phosphate and glycerone phosphate from D-glucose
Step 2 of 4: glucose-6-phosphate isomerase (EC 5.3.1.9). Genes: pgi (C1702_13970, A0A2S5T1S7)
  alpha-D-glucose 6-phosphate = beta-D-fructose 6-phosphate [RHEA:11816]
Step 3 of 4: 6-phosphofructokinase (EC 2.7.1.11). Genes: pfkA (C1702_00550, A0A2S5T939)
  beta-D-fructose 6-phosphate + ATP = beta-D-fructose 1,6-bisphosphate + ADP + H(+) [RHEA:16109]
Step 4 of 4: fructose-bisphosphate aldolase (EC 4.1.2.13). Genes: C1702_08250 (A0A2S5T5U9)
  beta-D-fructose 1,6-bisphosphate = D-glyceraldehyde 3-phosphate + dihydroxyacetone phosphate [RHEA:14729]

Sub-pathway: D-glyceraldehyde 3-phosphate from glycerone phosphate
Step 1 of 1: triose-phosphate isomerase (EC 5.3.1.1). Genes: tpiA (C1702_15545, A0A2S5T1D4)
  D-glyceraldehyde 3-phosphate = dihydroxyacetone phosphate [RHEA:18585]

Sub-pathway: pyruvate from D-glyceraldehyde 3-phosphate
Step 2 of 5: phosphoglycerate kinase (EC 2.7.2.3). Genes: pgk (C1702_08265, A0A2S5T5G9)
  (2R)-3-phosphoglycerate + ATP = (2R)-3-phospho-glyceroyl phosphate + ADP [RHEA:14801]
Step 3 of 5: phosphoglycerate mutase (2,3-diphosphoglycerate-dependent) (EC 5.4.2.11); phosphoglycerate mutase (2,3-diphosphoglycerate-independent) (EC 5.4.2.12). Genes: gpmA (C1702_11575, A0A2S5T3R1)
  (2R)-2-phosphoglycerate = (2R)-3-phosphoglycerate [RHEA:15901]
Step 4 of 5: phosphopyruvate hydratase (EC 4.2.1.11). Genes: eno (C1702_13170, A0A2S5T2R6)
  (2R)-2-phosphoglycerate = phosphoenolpyruvate + H2O [RHEA:10164]
Step 5 of 5: pyruvate kinase (EC 2.7.1.40). Genes: pyk (C1702_08260, A0A2S5T5M6)
  pyruvate + ATP = phosphoenolpyruvate + ADP + H(+) [RHEA:18157]

Pathway: glycolysis (carbohydrate degradation) in Caldimonas thermodepolymerans.
